Phosphatidylinositol phosphate biosynthesis in Mycobacterium ahvazicum

Class: Phospholipid metabolism. Proteins placed by automatic annotation (unreviewed entries).

Member. Genes: MAAFP003_2038 (A0A2K4Y9C7)
  1,2-di-(9Z-octadecenoyl)-sn-glycero-3-cytidine-5'-diphosphate + 1D-myo-inositol 3-phosphate = 1,2-di-(9Z-octadecenoyl)-sn-glycero-3-phospho-(1D-myo-inositol-3-phosphate) + CMP + H(+) [RHEA:61216]
  a CDP-1,2-diacyl-sn-glycerol + 1D-myo-inositol 3-phosphate = a 1,2-diacyl-sn-glycero-3-phospho-(1D-myo-inositol-3-phosphate) + CMP + H(+) [RHEA:60504]
